Betaine biosynthesis via choline pathway in Rhizobium oryziradicis

Class: Amine and polyamine biosynthesis. Proteins placed by automatic annotation (unreviewed entries).

Sub-pathway: betaine from betaine aldehyde
Step 1 of 1: betaine-aldehyde dehydrogenase (EC 1.2.1.8). Genes: betB (BJF95_10360, A0A1Q8ZUY1)
  betaine aldehyde + NAD(+) + H2O = glycine betaine + NADH + 2 H(+) [RHEA:15305]
Step 1 of 1: betaine-aldehyde dehydrogenase (EC 1.2.1.8); choline dehydrogenase (EC 1.1.99.1). Genes: betA (BJF95_10365, A0A1Q8ZU01)
  betaine aldehyde + NAD(+) + H2O = glycine betaine + NADH + 2 H(+) [RHEA:15305]
  choline + A = betaine aldehyde + AH2 [RHEA:17433]

Not placed at a step:
Other members. Genes: betI (BJF95_10345, A0A1Q8ZUL3)
